L-methionine biosynthesis via de novo pathway in Marmota monax

Class: Amino-acid biosynthesis. Proteins placed by automatic annotation (unreviewed entries).

Sub-pathway: L-methionine from L-homocysteine (BhmT route)
Step 1 of 1: betaine--homocysteine S-methyltransferase (EC 2.1.1.5). Genes: MONAX_5E003059 (A0A5E4ATS6)
  L-homocysteine + glycine betaine = N,N-dimethylglycine + L-methionine [RHEA:22336]

Sub-pathway: L-methionine from L-homocysteine (MetH route)
Step 1 of 1: methionine synthase (EC 2.1.1.13). Genes: MONAX_5E025535 (A0A5E4B365)
  (6S)-5-methyl-5,6,7,8-tetrahydrofolate + L-homocysteine = (6S)-5,6,7,8-tetrahydrofolate + L-methionine [RHEA:11172]

Not placed at a step:
Other members. Genes: MONAX_5E006306 (A0A5E4AUC5)
